# Folate transport and metabolism - Alteromonas australica H 17
KEGG pathway aal04981
Organism: Alteromonas australica H 17 (Prokaryotes > Bacteria > other Gammaproteobacteria > Alteromonas)
Genes are placed on KEGG's reference pathway by orthology. The organism may not use every step.
Class: Organismal Systems > Digestive system

Genes
- EP13_14110: 5-formyltetrahydrofolate cyclo-ligase [K01934; EC 6.3.3.2]
- EP13_02915: diacylglycerol kinase [K00287; EC 1.5.1.3]
- glyA (EP13_12570): serine hydroxymethyltransferase [K00600; EC 2.1.2.1]
- EP13_03045: thymidylate synthase [K00560; EC 2.1.1.45]
